One subsystem of AGORA2 Providencia alcalifaciens Dmel2, a genome-scale metabolic model of Providencia alcalifaciens Dmel2, version 2.01: 30 reactions and 32 genes.
Reactions are grouped by the subsystem they have in other AGORA2 strains.

1. 3-deoxy-D-manno-octulosonic-acid 8-phosphate synthease, reversible, EC 2.5.1.55
   D-Arabinose 5-phosphate + H2O + Phosphoenolpyruvate ⇌ 3-Deoxy-D-manno-octulosonate 8-phosphate + phosphate  (cytoplasm)
   Genes: OO9_RS06235

2. 3-deoxy-manno-octulosonate-8-phosphatase, EC 3.1.3.45
   H2O + 3-Deoxy-D-manno-octulosonate 8-phosphate → 3-Deoxy-D-manno-2-octulosonate + phosphate  (cytoplasm)
   Genes: OO9_RS14375 or kdsC [WP_006662906.1]

3. 3-deoxy-manno-octulosonate cytidylyltransferase, EC 2.7.7.38
   CTP + 3-Deoxy-D-manno-2-octulosonate → CMP-3-deoxy-D-manno-octulosonate + Diphosphate  (cytoplasm)
   Genes: OO9_RS08540 or kdsB [WP_006657816.1] or WP_006663195.1 or sulA [WP_006657849.1] or OO9_RS16805 or OO9_RS15180 or WP_036973001.1

4. 3-deoxy-D-manno-octulosonic acid transferase, EC 2.4.99.13
   CMP-3-deoxy-D-manno-octulosonate + KDO-lipid IV(A) ⇌ CMP + H+ + KDO(2)-lipid IV(A)  (cytoplasm)
   Genes: OO9_RS16995

5. Endotoxin Synthesis (lauroyl transferase), EC 2.3.1.-
   Dodecanoyl-ACP (n-C12:0ACP) + KDO(2)-lipid IV(A) → acyl carrier protein + KDO(2)-lipid IV(A) with laurate  (cytoplasm)
   Genes: WP_006662077.1 or OO9_RS07965 or OO9_RS06015

6. Endotoxin Synthesis (myristoyl transferase), EC 2.3.1.-
   KDO(2)-lipid IV(A) with laurate + Myristoyl-ACP (n-C14:0ACP) → acyl carrier protein + KDO(2)-lipid (A)  (cytoplasm)
   Genes: WP_006661833.1

7. heptosyltransferase I (LPS core synthesis), EC 2.4.1.-
   ADP-L-glycero-D-manno-heptose + KDO(2)-lipid (A) → ADP + H+ + heptosyl-kdo2-lipidA  (cytoplasm)
   Genes: OO9_RS16985

8. heptosyltransferase II (LPS core synthesis), EC 2.4.1.-
   ADP-L-glycero-D-manno-heptose + heptosyl-kdo2-lipidA → ADP + H+ + heptosyl-heptosyl-kdo2-lipidA  (cytoplasm)
   Genes: OO9_RS16980

9. LPS heptose kinase I (LPS core synthesis), EC 2.7.1.166
   ATP + heptosyl-heptosyl-kdo2-lipidA → ADP + H+ + phospho-heptosyl-heptosyl-kdo2-lipidA  (cytoplasm)
   Genes: OO9_RS17035

10. heptosyltransferase III (LPS core synthesis), EC 2.4.1.-
   ADP-L-glycero-D-manno-heptose + phospho-heptosyl-heptosyl-kdo2-lipidA → ADP + H+ + heptosyl-phospho-heptosyl-heptosyl-kdo2-lipidA  (cytoplasm)
   Genes: OO9_RS17045

11. LPS heptose kinase II (LPS core synthesis), EC 2.7.1.167
   ATP + heptosyl-phospho-heptosyl-heptosyl-kdo2-lipidA → ADP + H+ + phospho-heptosyl-phospho-heptosyl-heptosyl-kdo2-lipidA  (cytoplasm)

12. 3-deoxy-D-manno-octulosonic acid transferase III (LPS core biosynthesis), EC 2.4.99.12
   CMP-3-deoxy-D-manno-octulosonate + phospho-heptosyl-phospho-heptosyl-heptosyl-kdo2-lipidA → CMP + H+ + kdo-phospho-heptosyl-phospho-heptosyl-heptosyl-kdo2-lipidA  (cytoplasm)
   Genes: OO9_RS03005

13. rhamnosyltransferase I (LPS core biosynthesis), EC 2.4.1.-
   dTDP-L-rhamnose + kdo-phospho-heptosyl-phospho-heptosyl-heptosyl-kdo2-lipidA → dTDP + H+ + inner core oligosaccharide lipid A (E coli)  (cytoplasm)

14. glucosyltransferase I (LPS core synthesis), EC 2.4.1.-
   inner core oligosaccharide lipid A (E coli) + UDPglucose → glucosyl-inner core oligosaccharide lipid A + H+ + UDP  (cytoplasm)
   Genes: OO9_RS17040

15. galactosyltransferase I (LPS core synthesis), EC 2.4.1.-
   glucosyl-inner core oligosaccharide lipid A + UDPglucose → galactosyl-glucosyl-inner core oligosaccharide lipid A + H+ + UDP  (cytoplasm)

16. glucosyltransferase II (LPS core synthesis), EC 2.4.1.-
   galactosyl-glucosyl-inner core oligosaccharide lipid A + UDPglucose → glucosyl-galactosyl-glucosyl-inner core oligosaccharide lipid A + H+ + UDP  (cytoplasm)

17. glucosyltransferase III (LPS core synthesis), EC 2.4.1.-
   glucosyl-galactosyl-glucosyl-inner core oligosaccharide lipid A + UDPglucose → glucosyl-glucosyl-galactosyl-glucosyl-inner core oligosaccharide lipid A + H+ + UDP  (cytoplasm)

18. heptosyltransferase IV (LPS core synthesis), EC 2.4.1.56
   ADP-L-glycero-D-manno-heptose + glucosyl-glucosyl-galactosyl-glucosyl-inner core oligosaccharide lipid A → ADP + core oligosaccharide lipid A + H+  (cytoplasm)

19. 3-deoxy-D-manno-octulosonic acid transferase, EC 2.4.99.12
   CMP-3-deoxy-D-manno-octulosonate + 2,3,23-Tetrakis(beta-hydroxymyristoyl)-D-glucosaminyl-1,6-beta-D-glucosamine 1,4-bisphosphate → CMP + H+ + KDO-lipid IV(A)  (cytoplasm)
   Genes: OO9_RS16995

20. sedoheptulose 7-phosphate isomerase (reversible), EC 5.3.1.-
   Sedoheptulose 7-phosphate ⇌ D-Glycero-D-manno-heptose 7-phosphate  (cytoplasm)

21. D-glycero-D-manno-heptose 7-phosphate kinase, EC 2.7.1.167, 2.7.7.70
   ATP + D-Glycero-D-manno-heptose 7-phosphate → ADP + D-Glycero-D-manno-heptose 1,7-bisphosphate + H+  (cytoplasm)

22. D-glycero-D-manno-heptose 1,7-bisphosphate phosphatase, EC 3.1.3.82, 3.1.3.83
   D-Glycero-D-manno-heptose 1,7-bisphosphate + H2O → D-Glycero-D-manno-heptose 1-phosphate + phosphate  (cytoplasm)
   Genes: OO9_RS15280

23. D-glycero-D-manno-hepose 1-phosphate adenyltransferase, EC 2.7.1.167, 2.7.7.70
   ATP + D-Glycero-D-manno-heptose 1-phosphate + H+ → ADP-D-glycero-D-manno-heptose + Diphosphate  (cytoplasm)

24. ADP-D-glycero-D-manno-heptose epimerase, EC 5.1.3.20
   ADP-D-glycero-D-manno-heptose → ADP-L-glycero-D-manno-heptose  (cytoplasm)
   Genes: OO9_RS16975

25. dTDP-4-dehydrorhamnose reductase, reversible, EC 1.1.1.133
   dTDP-4-dehydro-6-deoxy-L-mannose(2-) + H+ + NADPH ⇌ dTDP-L-rhamnose + NADP+  (cytoplasm)

26. UDP-3-O-acetylglucosamine deacetylase, EC 3.5.1.108
   H2O + UDP-3-O-(3-hydroxytetradecanoyl)-N-acetylglucosamine → Acetate + UDP-3-O-(3-hydroxytetradecanoyl)-D-glucosamine  (cytoplasm)
   Genes: lpxC [WP_006660764.1] or OO9_RS01260

27. UDP-3-O-(3-hydroxymyristoyl)glucosamine acyltransferase, EC 2.3.1.191
   (R)-3-Hydroxytetradecanoyl-[acyl-carrier protein] + UDP-3-O-(3-hydroxytetradecanoyl)-D-glucosamine → acyl carrier protein + H+ + UDP-2,3-bis(3-hydroxytetradecanoyl)glucosamine  (cytoplasm)
   Genes: OO9_RS15200

28. Lipid A disaccaride synthase, EC 2.4.1.182
   2,3-Bis(3-hydroxytetradecanoyl)-beta-D-glucosaminyl 1-phosphate + UDP-2,3-bis(3-hydroxytetradecanoyl)glucosamine → H+ + Lipid A Disaccharide + UDP  (cytoplasm)
   Genes: WP_006662994.1 or OO9_RS15215

29. Tetraacyldisaccharide 4kinase, EC 2.7.1.130
   ATP + Lipid A Disaccharide → ADP + H+ + 2,3,23-Tetrakis(beta-hydroxymyristoyl)-D-glucosaminyl-1,6-beta-D-glucosamine 1,4-bisphosphate  (cytoplasm)
   Genes: WP_006662160.1 or OO9_RS08555

30. UDP-sugar hydrolase, EC 3.6.1.45
   H2O + UDP-2,3-bis(3-hydroxytetradecanoyl)glucosamine → 2 H+ + 2,3-Bis(3-hydroxytetradecanoyl)-beta-D-glucosaminyl 1-phosphate + UMP  (cytoplasm)
   Genes: lpxH [WP_006659259.1] or OO9_RS00755

Subsystem: Lipopolysaccharide biosynthesis